L-proline degradation into L-glutamate in Buttiauxella noackiae ATCC 51607

Class: Amino-acid degradation. Proteins placed by automatic annotation (unreviewed entries).

Sub-pathway: L-glutamate from L-proline
Step 2 of 2: L-glutamate gamma-semialdehyde dehydrogenase (EC 1.2.1.88); proline dehydrogenase (EC 1.5.5.2). Genes: M979_0700 (A0A1B7HY70)
  L-glutamate 5-semialdehyde + NAD(+) + H2O = L-glutamate + NADH + 2 H(+) [RHEA:30235]
  L-proline + a quinone = (S)-1-pyrroline-5-carboxylate + a quinol + H(+) [RHEA:23784]
